A KEGG organism pathway
Organism: Streptomyces nitrosporeus (Prokaryotes > Bacteria > Actinomycetota > Streptomyces)
Derived from the reference map by orthology, which does not show that the pathway is active here.

[Interactions and regulation (reference wiring, genes placed by orthology)]
dndA/CP967_09465 [iscS]/CP967_25290 [iscS] activates CP967_07450 [TST]/CP967_15655 [TST].
CP967_14880 [moaD]/CP967_15670 [moaD]/CP967_21740 [moaD] binds moeZ.
CP967_14880 [moaD]/CP967_15670 [moaD]/CP967_21740 [moaD] activates CP967_11020 [MOCS2B].
dndA/CP967_09465 [iscS]/CP967_25290 [iscS] activates moeZ.

[Genes]
CP967_09465: cysteine desulfurase [K04487; EC 2.8.1.7]
dndA (CP967_15340): cysteine desulfurase DndA [K04487; EC 2.8.1.7]
CP967_25290: aminotransferase class V-fold PLP-dependent enzyme [K04487; EC 2.8.1.7]
CP967_07450: sulfurtransferase [K01011; EC 2.8.1.1, 2.8.1.2]
CP967_15655: sulfurtransferase [K01011; EC 2.8.1.1, 2.8.1.2]
mnmA (CP967_09455): tRNA 2-thiouridine(34) synthase MnmA [K00566; EC 2.8.1.13]
CP967_11020: molybdenum cofactor biosynthesis protein MoaE [K03635; EC 2.8.1.12]
moaA (CP967_27220): GTP 3',8-cyclase MoaA [K03639; EC 4.1.99.22]
CP967_14880: MoaD/ThiS family protein [K03636]
CP967_15670: MoaD/ThiS family protein [K03636]
CP967_21740: MoaD/ThiS family protein [K03636]
moeZ (CP967_11135): adenylyltransferase/sulfurtransferase MoeZ [K21147; EC 2.7.7.80, 2.7.7.-, 2.8.1.11, 2.8.1.-]
moaC (CP967_20185): cyclic pyranopterin monophosphate synthase MoaC [K03637; EC 4.6.1.17]
thiS (CP967_25500): sulfur carrier protein ThiS [K03154]
CP967_21745: cysteine synthase [K21148; EC 2.5.1.113]
CP967_21730: M67 family peptidase [K21140; EC 3.13.1.6]

This pathway is Sulfur relay system - Streptomyces nitrosporeus.
KEGG pathway snk04122
Class: Genetic Information Processing > Folding, sorting and degradation
